Organism: Beauveria bassiana ARSEF 2860. Proteins placed by automatic annotation (unreviewed entries).

Other members. Genes: BBA_06459 (J4W1W0)

Pathway: ergosterol biosynthesis (steroid metabolism) in Beauveria bassiana ARSEF 2860.
